A KEGG organism pathway
Organism: Chryseolinea soli (Prokaryotes > Bacteria > Bacteroidota > Chryseolinea)
Genes are placed on KEGG's reference pathway by orthology. The organism may not use every step.

## Genes
mfd (D4L85_08530): transcription-repair coupling factor [K03723; EC 5.6.2.4]
uvrA (D4L85_09400): excinuclease ABC subunit A [K03701]
uvrA (D4L85_07760): excinuclease ABC subunit UvrA [K03701]
uvrB (D4L85_01055): excinuclease ABC subunit UvrB [K03702]
D4L85_10885: excinuclease ABC subunit C [K03703]
D4L85_19080: helicase [K03657; EC 5.6.2.4]
D4L85_17730: ATP-dependent DNA helicase [K03657; EC 5.6.2.4]
polA (D4L85_09360): DNA polymerase I [K02335; EC 2.7.7.7]
ligA (D4L85_26600): NAD-dependent DNA ligase LigA [K01972; EC 6.5.1.2]

Name of this pathway: Nucleotide excision repair - Chryseolinea soli
KEGG pathway chk03420
Class: Genetic Information Processing > Replication and repair

Nucleotide excision repair (NER) is a mechanism to recognize and repair bulky DNA damage caused by compounds, environmental carcinogens, and exposure to UV-light. In humans hereditary defects in the NER pathway are linked to at least three diseases: xeroderma pigmentosum (XP), Cockayne syndrome (CS), and trichothiodystrophy (TTD). The repair of damaged DNA involves at least 30 polypeptides within two different sub-pathways of NER known as transcription-coupled repair (TCR-NER) and global genome repair (GGR-NER). TCR refers to the expedited repair of lesions located in the actively transcribed strand of genes by RNA polymerase II (RNAP II). In GGR-NER the first step of damage recognition involves XPC-hHR23B complex together with XPE complex (in prokaryotes, uvrAB complex). The following steps of GGR-NER and TCR-NER are similar.

## Related pathways
RNA polymerase
